Organism: Dioscorea rotundata
Source: DrotundataCyc enzyme list, placed on PMN pathways by enzyme name (computationally predicted pathway/genome database)

Reaction steps:
1. S-(2E,6E)-farnesyl-L-cysteine + dioxygen + H2O => (2E,6E)-farnesal + L-cysteine + hydrogen peroxide (EC 1.8.3.6)
   no enzyme is linked to this step in the database
2. (2E,6E)-farnesal + NADPH + H+ => (2E,6E)-farnesol + NADP+ (EC 1.1.1.216)
   no enzyme is linked to this step in the database
3. CTP + (2E,6E)-farnesol => CDP + (2E,6E)-farnesyl phosphate + H+ (EC 2.7.1.216)
   enzyme: farnesol kinase, encoded by DRNTG_13512
4. (2E,6E)-farnesyl phosphate + CTP => (2E,6E)-farnesyl diphosphate + CDP (EC 2.7.4.32)
   no enzyme is linked to this step in the database

Genes (1): DRNTG_13512

The pathway described above is: farnesylcysteine salvage pathway

Identifier: PWY-6577
Synonyms: farnesylcysteine detoxification pathway; (E,E)-farnesyl diphosphate biosynthesis II; all trans-farnesyl diphosphate biosynthesis II; farnesylcysteine from farnesylated protein salvage pathway
Pathway class: All-Trans-Farnesyl-PP-Biosynthesis; Detoxification
Evidence in the reference record: computational

Summary (from the reference record of this pathway):
Protein prenylation is an important regulatory modification that can often affect the ability of proteins to interact with membranes or other proteins. Through a series of successive reactions, prenylated proteins typically end up with a C-terminal cysteine residue bearing a farnesylcysteine or geranylgeranylcysteine methyl ester. Therefore, during the process of prenylated protein degradation, S-(2E,6E)-farnesyl-L-cysteine or all-trans-geranylgeranylcysteine are typically released [PMID 17425716, 19969520]. The pathway depicted here shows a way that these isoprenylcysteine compounds can be recycled for further use in the cell while preventing the accumulation of potentially dangerous substances. For instance, free S-(2E,6E)-farnesyl-L-cysteine can cause problems for cells by acting as a competitive inhibitor of regulatory isoprenylcysteine methyltransferases (ICMTs) that modify prenylated proteins [PMID 19969520]. And, 2-trans,-6-trans-farnesol can be toxic at high levels [PMID 10938345]. Meanwhile, (2E,6E)-farnesyl diphosphate is an important compound used for protein prenylation, sterol biosynthesis, and sesquiterpene biosynthesis [PMID 10557276]. Although this pathway has been hypothesized to occur in Arabidopsis thaliana col and other important enzymatic activities associated with the pathway have been detected in Nicotiana tabacum and Ipomoea batatas, there is no direct evidence for all of the enzymes present in the pathway in any one species. It is also unclear what other species this pathway is likely to exist in. Given the widespread occurence of prenylated proteins and biosynthetic pathways that utilize (2E,6E)-farnesyl diphosphate in the plant kingdom, numerous plant species may use this pathway. However, there are alternative mechanisms for metabolizing S-(2E,6E)-farnesyl-L-cysteine and farnesylcysteine methyl esters that depend on the activity of flavin-dependent monooxygenases or cysteine Β-lyases shown to exist in pigs and rats [PMID 8199308, 2318851] which may also exist in some plants. Yeast also certainly generate farnesylated proteins [PMID 1917931], but the fate of S-(2E,6E)-farnesyl-L-cysteine and farnesylcysteine methyl esters in fungi is unknown. Currently, there is no evidence for the existence of this pathway in prokaryotes. Interestingly, blocks in early steps in this pathway can affect biological processes that depend on protein prenylation. For instance, abscisic acid (ABA)-mediated signaling in Arabidopsis thaliana col involves the targeted methylation of the farnesylcysteine residue on prenylated proteins via isoprenylcysteine methyltransferases (ICMTs). Normal ABA signaling is disrupted when mutants with lowered farnesylcysteine lyase activity have elevated levels of free S-(2E,6E)-farnesyl-L-cysteine that acts as a competitive inhibitor of ICMTs [PMID 17425716, 19969520].
